L-methionine biosynthesis via de novo pathway in Candidatus [Bacteroides] periocalifornicus

Class: Amino-acid biosynthesis. Proteins placed by automatic annotation (unreviewed entries).

Sub-pathway: L-homoserine from L-aspartate
Step 1 of 3: aspartate kinase (EC 2.7.2.4). Genes: AL399_04495 (A0A0Q4B6Y0)
  L-aspartate + ATP = 4-phospho-L-aspartate + ADP [RHEA:23776]
Step 2 of 3: aspartate-semialdehyde dehydrogenase (EC 1.2.1.11). Genes: asd (AL399_07825, A0A0Q4B588)
  L-aspartate 4-semialdehyde + phosphate + NADP(+) = 4-phospho-L-aspartate + NADPH + H(+) [RHEA:24284]
